Cagra.1110s0005 targets
Capsella grandiflora, PlantRegMap

Method: promoter motif matches that lie in conserved elements or pass the FunTFBS conservation filter

Targets with a functional binding site (FunTFBS) (385):
Cagra.0086s0045, Cagra.4894s0025, Cagra.11552s0002, Cagra.2240s0021, Cagra.0301s0017, Cagra.0799s0005, Cagra.0541s0003, Cagra.1194s0034, Cagra.0239s0022, Cagra.0569s0016, Cagra.1264s0013, Cagra.11220s0009, Cagra.2776s0005, Cagra.0288s0006, Cagra.10277s0002, Cagra.4553s0022, Cagra.2692s0024, Cagra.1150s0013, Cagra.1952s0008, Cagra.0248s0024, Cagra.2381s0021, Cagra.0487s0015, Cagra.0248s0025, Cagra.1508s0027, Cagra.0402s0004,
Cagra.2519s0050, Cagra.1968s0128, Cagra.0228s0010, Cagra.3467s0001, Cagra.1850s0015, Cagra.3356s0073, Cagra.0839s0007, Cagra.1043s0017, Cagra.0812s0012, Cagra.0228s0011, Cagra.0430s0025, Cagra.4395s0030, Cagra.0876s0015, Cagra.0050s0084, Cagra.5163s0011, Cagra.1681s0005, Cagra.1085s0078, Cagra.1078s0020, Cagra.1043s0029, Cagra.2346s0012, Cagra.0133s0049, Cagra.0268s0024, Cagra.4845s0011, Cagra.0159s0001, Cagra.1891s0003,
Cagra.2248s0017, Cagra.1562s0020, Cagra.1194s0033, Cagra.24049s0006, Cagra.0897s0015, Cagra.4031s0036, Cagra.0612s0069, Cagra.0380s0079, Cagra.4586s0005, Cagra.10304s0001, Cagra.1696s0038, Cagra.7526s0029, Cagra.5641s0006, Cagra.5118s0034, Cagra.1838s0014, Cagra.6400s0007, Cagra.0133s0050, Cagra.3501s0138, Cagra.0993s0043, Cagra.3434s0008, Cagra.4006s0011, Cagra.1508s0064, Cagra.4006s0038, Cagra.1504s0069, Cagra.1305s0022,
Cagra.4237s0010, Cagra.14002s0008, Cagra.2524s0004, Cagra.0179s0044, Cagra.1873s0006, Cagra.0534s0016, Cagra.1961s0088, Cagra.0897s0016, Cagra.1504s0005, Cagra.0906s0013, Cagra.0228s0017, Cagra.0812s0030, Cagra.2438s0013, Cagra.1671s0318, Cagra.3954s0014, Cagra.12686s0002, Cagra.1742s0048, Cagra.0380s0010, Cagra.1822s0041, Cagra.0964s0008, Cagra.2453s0002, Cagra.1637s0004, Cagra.4170s0002, Cagra.2584s0010, Cagra.7865s0023,
Cagra.8004s0002, Cagra.1517s0047, Cagra.0891s0041, Cagra.1148s0010, Cagra.1986s0010, Cagra.0618s0001, Cagra.1714s0008, Cagra.0001s0019, Cagra.4909s0032, Cagra.7623s0002, Cagra.4395s0059, Cagra.6788s0006, Cagra.0605s0044, Cagra.6845s0045, Cagra.0946s0001, Cagra.6767s0002, Cagra.0268s0015, Cagra.1655s0056, Cagra.0698s0021, Cagra.0013s0005, Cagra.6414s0002, Cagra.0698s0014, Cagra.1917s0006, Cagra.11546s0006, Cagra.2641s0011,
Cagra.2238s0100, Cagra.3641s0008, Cagra.0288s0010, Cagra.1508s0041, Cagra.1365s0040, Cagra.6170s0006, Cagra.0706s0002, Cagra.0334s0022, Cagra.2524s0003, Cagra.4396s0053, Cagra.1508s0108, Cagra.4894s0026, Cagra.1317s0057, Cagra.1504s0067, Cagra.6942s0015, Cagra.0495s0028, Cagra.0612s0017, Cagra.0179s0041, Cagra.0751s0033, Cagra.8559s0001, Cagra.0736s0029, Cagra.0613s0008, Cagra.1626s0057, Cagra.0917s0058, Cagra.4011s0001,
Cagra.1629s0013, Cagra.4326s0006, Cagra.0562s0052, Cagra.0716s0019, Cagra.0239s0052, Cagra.0812s0002, Cagra.0026s0027, Cagra.0334s0009, Cagra.0534s0052, Cagra.0542s0035, Cagra.0193s0003, Cagra.4909s0007, Cagra.1100s0005, Cagra.0684s0012, Cagra.2306s0018, Cagra.5476s0004, Cagra.3501s0032, Cagra.1383s0007, Cagra.10519s0001, Cagra.10304s0011, Cagra.6942s0028, Cagra.1637s0002, Cagra.5961s0001, Cagra.6251s0003, Cagra.0897s0064,
Cagra.7526s0026, Cagra.0084s0022, Cagra.2771s0001, Cagra.0495s0065, Cagra.8967s0011, Cagra.2238s0102, Cagra.4686s0014, Cagra.9785s0006, Cagra.0712s0005, Cagra.4894s0004, Cagra.1085s0024, Cagra.0248s0119, Cagra.0239s0003, Cagra.1968s0115, Cagra.0664s0019, Cagra.1517s0041, Cagra.2495s0019, Cagra.4097s0002, Cagra.0799s0095, Cagra.1671s0354, Cagra.4395s0029, Cagra.0613s0009, Cagra.3957s0012, Cagra.0551s0057, Cagra.0612s0005,
Cagra.0612s0070, Cagra.0844s0049, Cagra.0133s0067, Cagra.1966s0001, Cagra.3285s0015, Cagra.1777s0008, Cagra.9566s0006, Cagra.2238s0107, Cagra.1508s0026, Cagra.0096s0073, Cagra.4195s0007, Cagra.2331s0002, Cagra.0495s0039, Cagra.10427s0041, Cagra.0608s0014, Cagra.8407s0005, Cagra.3166s0049, Cagra.1365s0058, Cagra.0917s0057, Cagra.21102s0004, Cagra.2692s0018, Cagra.11598s0007, Cagra.0605s0080, Cagra.0834s0011, Cagra.0248s0118,
Cagra.0248s0033, Cagra.0448s0031, Cagra.10427s0036, Cagra.1777s0037, Cagra.4845s0007, Cagra.0005s0004, Cagra.0003s0006, Cagra.2350s0032, Cagra.8477s0014, Cagra.1090s0002, Cagra.0631s0002, Cagra.0338s0002, Cagra.3166s0011, Cagra.0248s0038, Cagra.0380s0042, Cagra.3418s0004, Cagra.0288s0009, Cagra.1742s0030, Cagra.1085s0025, Cagra.2848s0063, Cagra.13768s0014, Cagra.0946s0009, Cagra.1226s0092, Cagra.0551s0064, Cagra.1504s0068,
Cagra.16217s0001, Cagra.0133s0115, Cagra.0698s0029, Cagra.9490s0011, Cagra.0255s0039, Cagra.0193s0004, Cagra.2968s0003, Cagra.5224s0010, Cagra.0568s0213, Cagra.1157s0029, Cagra.2515s0055, Cagra.4395s0196, Cagra.0596s0001, Cagra.0288s0007, Cagra.1725s0009, Cagra.3745s0010, Cagra.0068s0005, Cagra.0448s0020, Cagra.3132s0015, Cagra.4553s0020, Cagra.0448s0005, Cagra.1383s0078, Cagra.4082s0018, Cagra.8287s0003, Cagra.0026s0028,
Cagra.2897s0008, Cagra.1655s0045, Cagra.1225s0025, Cagra.1365s0002, Cagra.1681s0051, Cagra.0712s0036, Cagra.0802s0002, Cagra.1036s0027, Cagra.6777s0024, Cagra.2197s0001, Cagra.0133s0057, Cagra.0686s0028, Cagra.10869s0003, Cagra.3271s0006, Cagra.24049s0005, Cagra.0635s0003, Cagra.1637s0003, Cagra.1671s0051, Cagra.6757s0002, Cagra.0578s0077, Cagra.0891s0018, Cagra.13424s0003, Cagra.0487s0016, Cagra.7414s0001, Cagra.1681s0010,
Cagra.18223s0002, Cagra.1757s0017, Cagra.1731s0003, Cagra.0716s0071, Cagra.0083s0005, Cagra.4329s0005, Cagra.7526s0025, Cagra.2625s0008, Cagra.9217s0027, Cagra.1148s0012, Cagra.1968s0092, Cagra.3285s0016, Cagra.1561s0046, Cagra.1148s0013, Cagra.1671s0040, Cagra.12562s0005, Cagra.0605s0043, Cagra.0568s0002, Cagra.3745s0011, Cagra.1036s0040, Cagra.1629s0021, Cagra.0824s0015, Cagra.0712s0034, Cagra.3285s0006, Cagra.6777s0027,
Cagra.0605s0068, Cagra.4290s0019, Cagra.1629s0033, Cagra.10304s0010, Cagra.0487s0010, Cagra.0450s0021, Cagra.4395s0028, Cagra.8632s0012, Cagra.0228s0008, Cagra.0796s0023, Cagra.0202s0041, Cagra.9070s0003, Cagra.11598s0006, Cagra.0605s0069, Cagra.0716s0034, Cagra.5476s0005, Cagra.2519s0018, Cagra.0062s0028, Cagra.4395s0212, Cagra.6133s0021, Cagra.6034s0004, Cagra.0096s0040, Cagra.13056s0010, Cagra.2350s0033, Cagra.5118s0033,
Cagra.0698s0015, Cagra.10304s0005, Cagra.4395s0213, Cagra.1619s0002, Cagra.2350s0031, Cagra.0248s0011, Cagra.0753s0003, Cagra.1626s0027, Cagra.1671s0052, Cagra.8346s0005, Cagra.0338s0017, Cagra.4326s0007, Cagra.0567s0015, Cagra.7286s0003, Cagra.2252s0010, Cagra.0664s0018, Cagra.2495s0032, Cagra.0342s0038, Cagra.0288s0008, Cagra.1968s0116, Cagra.0062s0040, Cagra.0891s0019, Cagra.2238s0039, Cagra.2489s0008, Cagra.1725s0131,
Cagra.0086s0006, Cagra.4190s0002, Cagra.1642s0087, Cagra.2848s0041, Cagra.7352s0013, Cagra.2494s0019, Cagra.3954s0027, Cagra.2098s0063, Cagra.2418s0006, Cagra.2771s0012

Targets with a motif in a conserved element (1147):
Cagra.0068s0013, Cagra.1390s0001, Cagra.0569s0014, Cagra.3217s0013, Cagra.3356s0031, Cagra.2145s0002, Cagra.4894s0008, Cagra.0925s0046, Cagra.2935s0010, Cagra.0537s0018, Cagra.1961s0057, Cagra.10445s0012, Cagra.0914s0001, Cagra.7286s0011, Cagra.3501s0010, Cagra.0316s0075, Cagra.3356s0001, Cagra.1981s0037, Cagra.0542s0044, Cagra.0179s0040, Cagra.1671s0020, Cagra.7234s0003, Cagra.1670s0024, Cagra.2494s0004, Cagra.1085s0076,
Cagra.2776s0006, Cagra.0381s0013, Cagra.3598s0010, Cagra.15822s0010, Cagra.0917s0075, Cagra.4686s0005, Cagra.0535s0003, Cagra.0664s0083, Cagra.16630s0004, Cagra.1671s0203, Cagra.4610s0006, Cagra.0342s0010, Cagra.0897s0093, Cagra.6845s0031, Cagra.3364s0019, Cagra.0888s0004, Cagra.1632s0019, Cagra.1561s0003, Cagra.1968s0042, Cagra.2026s0008, Cagra.0003s0009, Cagra.1658s0001, Cagra.1131s0016, Cagra.4082s0032, Cagra.4491s0001,
Cagra.0906s0015, Cagra.5770s0010, Cagra.1618s0014, Cagra.0068s0010, Cagra.4739s0016, Cagra.2991s0028, Cagra.0434s0039, Cagra.0891s0096, Cagra.1671s0251, Cagra.2641s0016, Cagra.0133s0007, Cagra.1361s0067, Cagra.1305s0032, Cagra.0050s0009, Cagra.6943s0002, Cagra.4739s0001, Cagra.9598s0004, Cagra.2991s0009, Cagra.1562s0004, Cagra.2566s0005, Cagra.0239s0015, Cagra.2364s0001, Cagra.0210s0006, Cagra.0402s0072, Cagra.1714s0011,
Cagra.0495s0061, Cagra.3775s0003, Cagra.1718s0011, Cagra.0664s0047, Cagra.0993s0059, Cagra.1225s0096, Cagra.9490s0018, Cagra.2897s0024, Cagra.1136s0012, Cagra.0897s0062, Cagra.2625s0022, Cagra.6170s0013, Cagra.5222s0005, Cagra.0807s0009, Cagra.1225s0079, Cagra.0807s0005, Cagra.0917s0074, Cagra.1255s0005, Cagra.1629s0073, Cagra.4222s0006, Cagra.1952s0031, Cagra.1914s0011, Cagra.10399s0010, Cagra.1085s0011, Cagra.3793s0012,
Cagra.0824s0006, Cagra.1562s0034, Cagra.1336s0009, Cagra.2350s0037, Cagra.4909s0008, Cagra.0456s0013, Cagra.2236s0006, Cagra.7974s0002, Cagra.0664s0071, Cagra.9536s0002, Cagra.0288s0004, Cagra.0277s0014, Cagra.1393s0007, Cagra.3517s0017, Cagra.2515s0033, Cagra.8874s0009, Cagra.2007s0052, Cagra.2641s0018, Cagra.2622s0052, Cagra.10304s0028, Cagra.12686s0005, Cagra.0133s0058, Cagra.11220s0004, Cagra.8563s0002, Cagra.3166s0007,
Cagra.13424s0006, Cagra.1655s0024, Cagra.1508s0125, Cagra.3060s0002, Cagra.3366s0012, Cagra.4006s0020, Cagra.0090s0023, Cagra.4031s0049, Cagra.1508s0158, Cagra.13489s0001, Cagra.1097s0008, Cagra.1671s0205, Cagra.3519s0022, Cagra.2519s0021, Cagra.3924s0001, Cagra.0805s0014, Cagra.1549s0005, Cagra.0083s0004, Cagra.2098s0022, Cagra.0133s0068, Cagra.0228s0060, Cagra.0605s0106, Cagra.2145s0001, Cagra.2238s0075, Cagra.0596s0028,
Cagra.0698s0009, Cagra.1889s0013, Cagra.0456s0004, Cagra.1671s0312, Cagra.0248s0131, Cagra.3501s0031, Cagra.1629s0085, Cagra.3598s0008, Cagra.1822s0079, Cagra.6624s0033, Cagra.0594s0006, Cagra.0799s0031, Cagra.0094s0028, Cagra.0952s0001, Cagra.1043s0004, Cagra.13768s0016, Cagra.1637s0011, Cagra.0050s0114, Cagra.1757s0006, Cagra.0612s0049, Cagra.0216s0017, Cagra.1626s0004, Cagra.0946s0032, Cagra.4091s0017, Cagra.16435s0002,
Cagra.0897s0082, Cagra.3675s0008, Cagra.1822s0037, Cagra.0844s0047, Cagra.1508s0103, Cagra.0568s0177, Cagra.6321s0007, Cagra.0084s0054, Cagra.3821s0004, Cagra.0853s0004, Cagra.3198s0002, Cagra.6254s0003, Cagra.0509s0001, Cagra.3519s0023, Cagra.10290s0001, Cagra.2231s0020, Cagra.10198s0002, Cagra.0736s0011, Cagra.2007s0053, Cagra.11546s0014, Cagra.0542s0010, Cagra.15822s0002, Cagra.0147s0010, Cagra.0926s0024, Cagra.0684s0027,
Cagra.2175s0006, Cagra.1043s0012, Cagra.6054s0005, Cagra.1508s0057, Cagra.3954s0024, Cagra.11598s0009, Cagra.0891s0010, Cagra.8551s0006, Cagra.15036s0012, Cagra.6133s0030, Cagra.0255s0010, Cagra.4714s0005, Cagra.0268s0020, Cagra.9568s0004, Cagra.0605s0024, Cagra.2961s0018, Cagra.15036s0034, Cagra.0578s0025, Cagra.1742s0016, Cagra.2171s0014, Cagra.9490s0017, Cagra.0094s0003, Cagra.1226s0043, Cagra.0751s0023, Cagra.1085s0071,
Cagra.6160s0037, Cagra.1642s0085, Cagra.1372s0030, Cagra.9217s0029, Cagra.1961s0082, Cagra.1365s0052, Cagra.1365s0069, Cagra.9801s0010, Cagra.3527s0060, Cagra.16771s0003, Cagra.0578s0036, Cagra.1085s0021, Cagra.16435s0016, Cagra.2381s0003, Cagra.0268s0022, Cagra.1671s0112, Cagra.0925s0014, Cagra.1393s0001, Cagra.0594s0010, Cagra.0448s0030, Cagra.0596s0060, Cagra.0007s0054, Cagra.0007s0036, Cagra.4237s0017, Cagra.1036s0070,
Cagra.0205s0002, Cagra.0434s0040, Cagra.1671s0049, Cagra.1508s0065, Cagra.1225s0032, Cagra.2235s0034, Cagra.0836s0002, Cagra.0551s0060, Cagra.0084s0041, Cagra.2515s0052, Cagra.0925s0018, Cagra.0160s0006, Cagra.0860s0011, Cagra.0316s0062, Cagra.1195s0019, Cagra.5414s0049, Cagra.19062s0001, Cagra.2175s0033, Cagra.7974s0014, Cagra.0993s0008, Cagra.2969s0008, Cagra.1659s0004, Cagra.2776s0004, Cagra.1995s0008, Cagra.3527s0031,
Cagra.13768s0009, Cagra.2306s0031, Cagra.1725s0059, Cagra.3373s0008, Cagra.5961s0006, Cagra.4237s0016, Cagra.2991s0059, Cagra.0402s0055, Cagra.2171s0005, Cagra.2238s0073, Cagra.0917s0069, Cagra.10840s0006, Cagra.3807s0001, Cagra.1945s0004, Cagra.6777s0019, Cagra.0483s0065, Cagra.1194s0074, Cagra.2252s0004, Cagra.0003s0037, Cagra.4962s0002, Cagra.1013s0001, Cagra.15036s0042, Cagra.1961s0083, Cagra.1508s0136, Cagra.2175s0043,
Cagra.0154s0005, Cagra.4408s0005, Cagra.0228s0016, Cagra.4739s0010, Cagra.1658s0007, Cagra.0891s0082, Cagra.4031s0015, Cagra.1232s0014, Cagra.0799s0094, Cagra.0612s0076, Cagra.0594s0009, Cagra.2231s0013, Cagra.0568s0224, Cagra.0666s0025, Cagra.0301s0063, Cagra.7242s0007, Cagra.0596s0062, Cagra.1361s0054, Cagra.3834s0003, Cagra.0114s0047, Cagra.15822s0015, Cagra.15822s0009, Cagra.9490s0014, Cagra.0946s0024, Cagra.5414s0010,
Cagra.2897s0023, Cagra.0402s0014, Cagra.1671s0274, Cagra.0914s0022, Cagra.1036s0057, Cagra.1695s0018, Cagra.2238s0097, Cagra.1157s0011, Cagra.1062s0023, Cagra.0666s0017, Cagra.0380s0047, Cagra.1262s0020, Cagra.0053s0014, Cagra.4922s0002, Cagra.0056s0026, Cagra.0568s0188, Cagra.1517s0028, Cagra.4694s0004, Cagra.1508s0051, Cagra.0342s0050, Cagra.1960s0009, Cagra.0562s0016, Cagra.1671s0316, Cagra.0483s0067, Cagra.0959s0008,
Cagra.1194s0065, Cagra.1725s0008, Cagra.1189s0029, Cagra.2848s0023, Cagra.23907s0011, Cagra.0179s0045, Cagra.1671s0382, Cagra.2240s0022, Cagra.0664s0025, Cagra.0824s0076, Cagra.1508s0025, Cagra.4006s0013, Cagra.1671s0064, Cagra.3356s0059, Cagra.0248s0063, Cagra.2098s0070, Cagra.9217s0024, Cagra.4031s0044, Cagra.6160s0026, Cagra.2991s0011, Cagra.0263s0007, Cagra.4849s0015, Cagra.2098s0076, Cagra.0605s0107, Cagra.1508s0146,
Cagra.1043s0027, Cagra.19062s0002, Cagra.4408s0001, Cagra.2494s0003, Cagra.0650s0004, Cagra.0133s0029, Cagra.1225s0014, Cagra.1934s0002, Cagra.0316s0007, Cagra.13768s0008, Cagra.0255s0025, Cagra.2495s0015, Cagra.0712s0017, Cagra.3527s0004, Cagra.2261s0010, Cagra.4082s0011, Cagra.0917s0055, Cagra.0666s0010, Cagra.1013s0049, Cagra.6254s0012, Cagra.2460s0050, Cagra.0077s0004, Cagra.0860s0003, Cagra.3641s0021, Cagra.2625s0005,
Cagra.0244s0007, Cagra.0434s0052, Cagra.1085s0015, Cagra.3527s0050, Cagra.1535s0009, Cagra.1884s0012, Cagra.0202s0023, Cagra.6624s0027, Cagra.0834s0043, Cagra.3366s0025, Cagra.0114s0069, Cagra.1742s0041, Cagra.1225s0118, Cagra.2516s0012, Cagra.0712s0019, Cagra.2826s0001, Cagra.0133s0085, Cagra.3807s0042, Cagra.5742s0017, Cagra.6369s0003, Cagra.0925s0016, Cagra.4396s0018, Cagra.1036s0071, Cagra.2515s0039, Cagra.0483s0032,
Cagra.0263s0019, Cagra.0824s0051, Cagra.0551s0028, Cagra.20893s0007, Cagra.1264s0007, Cagra.0578s0012, Cagra.0812s0005, Cagra.2171s0015, Cagra.0917s0019, Cagra.2236s0005, Cagra.0334s0027, Cagra.0248s0017, Cagra.3373s0051, Cagra.5414s0024, Cagra.1508s0078, Cagra.1961s0018, Cagra.3527s0020, Cagra.1562s0003, Cagra.3474s0009, Cagra.0605s0079, Cagra.3501s0071, Cagra.3418s0006, Cagra.3501s0122, Cagra.0926s0103, Cagra.5249s0004,
Cagra.0228s0034, Cagra.1508s0079, Cagra.4235s0006, Cagra.1961s0092, Cagra.3648s0001, Cagra.1062s0047, Cagra.0430s0019, Cagra.0050s0021, Cagra.0084s0087, Cagra.0605s0060, Cagra.3373s0011, Cagra.2848s0078, Cagra.0050s0027, Cagra.2654s0010, Cagra.8209s0005, Cagra.5414s0027, Cagra.26283s0001, Cagra.1725s0076, Cagra.0926s0063, Cagra.1249s0004, Cagra.0338s0018, Cagra.1822s0062, Cagra.1742s0004, Cagra.0812s0025, Cagra.9490s0007,
Cagra.1226s0060, Cagra.0096s0080, Cagra.0483s0008, Cagra.0568s0216, Cagra.3598s0011, Cagra.9128s0003, Cagra.1681s0059, Cagra.0917s0050, Cagra.6942s0001, Cagra.8005s0017, Cagra.3527s0035, Cagra.7526s0020, Cagra.2240s0034, Cagra.1671s0082, Cagra.9017s0006, Cagra.4395s0105, Cagra.5641s0047, Cagra.1917s0004, Cagra.0578s0024, Cagra.1582s0026, Cagra.0430s0057, Cagra.1365s0113, Cagra.4894s0019, Cagra.4348s0012, Cagra.0568s0049,
Cagra.2935s0018, Cagra.1695s0001, Cagra.0647s0002, Cagra.1157s0024, Cagra.0179s0003, Cagra.0891s0042, Cagra.1157s0007, Cagra.0568s0011, Cagra.0613s0003, Cagra.5641s0011, Cagra.0686s0064, Cagra.1850s0039, Cagra.4003s0047, Cagra.1561s0053, Cagra.24395s0002, Cagra.1561s0044, Cagra.1822s0091, Cagra.1508s0056, Cagra.1508s0052, Cagra.2515s0048, Cagra.6943s0013, Cagra.1504s0022, Cagra.4247s0012, Cagra.5416s0004, Cagra.7079s0002,
Cagra.10221s0002, Cagra.1960s0008, Cagra.0844s0030, Cagra.8576s0002, Cagra.1822s0069, Cagra.3467s0012, Cagra.2991s0029, Cagra.0483s0071, Cagra.1742s0023, Cagra.1226s0105, Cagra.0824s0007, Cagra.1390s0008, Cagra.1415s0016, Cagra.2471s0012, Cagra.1681s0037, Cagra.15036s0044, Cagra.1310s0008, Cagra.20893s0008, Cagra.11017s0002, Cagra.1301s0004, Cagra.0993s0077, Cagra.1613s0012, Cagra.2848s0042, Cagra.2515s0069, Cagra.2951s0001,
Cagra.4138s0040, Cagra.0897s0069, Cagra.0578s0075, Cagra.2637s0008, Cagra.1336s0023, Cagra.22847s0002, Cagra.3517s0022, Cagra.0764s0002, Cagra.0824s0049, Cagra.2350s0020, Cagra.3346s0004, Cagra.2471s0039, Cagra.6133s0012, Cagra.2027s0005, Cagra.0622s0009, Cagra.0926s0041, Cagra.0239s0077, Cagra.1189s0033, Cagra.3675s0011, Cagra.1398s0029, Cagra.6011s0011, Cagra.0316s0041, Cagra.2515s0074, Cagra.1415s0008, Cagra.0917s0031,
Cagra.7079s0005, Cagra.0202s0008, Cagra.0846s0008, Cagra.0568s0077, Cagra.0448s0009, Cagra.0844s0041, Cagra.0998s0004, Cagra.0381s0004, Cagra.0349s0001, Cagra.4395s0169, Cagra.1671s0333, Cagra.6254s0024, Cagra.1195s0017, Cagra.0851s0003, Cagra.3696s0010, Cagra.3793s0015, Cagra.2622s0024, Cagra.1655s0025, Cagra.0380s0030, Cagra.1226s0047, Cagra.1696s0048, Cagra.0812s0004, Cagra.0906s0026, Cagra.0995s0002, Cagra.0568s0183,
Cagra.0004s0013, Cagra.9785s0004, Cagra.4006s0012, Cagra.1226s0045, Cagra.4091s0001, Cagra.0534s0046, Cagra.0133s0042, Cagra.1383s0058, Cagra.3418s0007, Cagra.0884s0014, Cagra.6170s0005, Cagra.0568s0112, Cagra.1508s0031, Cagra.4227s0002, Cagra.1671s0252, Cagra.0007s0068, Cagra.11216s0008, Cagra.1841s0001, Cagra.1952s0032, Cagra.2766s0005, Cagra.8586s0006, Cagra.6254s0033, Cagra.9801s0014, Cagra.2350s0090, Cagra.6170s0018,
Cagra.2848s0088, Cagra.6133s0013, Cagra.4348s0009, Cagra.6054s0003, Cagra.0094s0025, Cagra.2098s0071, Cagra.4243s0019, Cagra.0575s0004, Cagra.6186s0001, Cagra.2236s0004, Cagra.0993s0060, Cagra.0569s0015, Cagra.3782s0003, Cagra.0114s0056, Cagra.0062s0041, Cagra.0402s0022, Cagra.0154s0037, Cagra.2418s0024, Cagra.7393s0015, Cagra.3356s0030, Cagra.8632s0002, Cagra.1632s0035, Cagra.2346s0018, Cagra.0878s0007, Cagra.3364s0006,
Cagra.17308s0005, Cagra.1822s0080, Cagra.0568s0125, Cagra.5588s0012, Cagra.6160s0007, Cagra.1838s0025, Cagra.2383s0010, Cagra.2969s0009, Cagra.10840s0003, Cagra.4686s0008, Cagra.1618s0002, Cagra.6594s0021, Cagra.0133s0022, Cagra.1194s0073, Cagra.1961s0052, Cagra.5118s0017, Cagra.0381s0009, Cagra.3519s0033, Cagra.18800s0003, Cagra.0179s0010, Cagra.6254s0009, Cagra.1062s0010, Cagra.0334s0026, Cagra.2641s0008, Cagra.9801s0002,
Cagra.1561s0004, Cagra.0069s0004, Cagra.1629s0079, Cagra.1961s0058, Cagra.1796s0007, Cagra.0824s0023, Cagra.1968s0057, Cagra.1681s0003, Cagra.1036s0072, Cagra.1372s0012, Cagra.5222s0002, Cagra.1504s0070, Cagra.1383s0085, Cagra.1671s0216, Cagra.20943s0007, Cagra.1561s0043, Cagra.0698s0022, Cagra.12206s0002, Cagra.0753s0007, Cagra.3527s0068, Cagra.0578s0037, Cagra.1822s0006, Cagra.0391s0007, Cagra.3834s0004, Cagra.0288s0002,
Cagra.1131s0005, Cagra.1085s0046, Cagra.2519s0030, Cagra.1642s0041, Cagra.9490s0012, Cagra.4093s0017, Cagra.1189s0018, Cagra.9217s0016, Cagra.25917s0014, Cagra.9017s0004, Cagra.0631s0006, Cagra.0535s0002, Cagra.1945s0003, Cagra.0605s0006, Cagra.0430s0021, Cagra.2515s0056, Cagra.0316s0081, Cagra.1655s0023, Cagra.6845s0053, Cagra.7526s0024, Cagra.0003s0014, Cagra.1398s0010, Cagra.15822s0004, Cagra.3756s0007, Cagra.2381s0004,
Cagra.2471s0047, Cagra.1642s0004, Cagra.2026s0019, Cagra.5392s0003, Cagra.5557s0007, Cagra.0430s0056, Cagra.4273s0012, Cagra.12501s0002, Cagra.4396s0044, Cagra.0483s0012, Cagra.1249s0010, Cagra.2179s0012, Cagra.1889s0003, Cagra.0891s0089, Cagra.0551s0020, Cagra.0259s0005, Cagra.1226s0069, Cagra.2097s0002, Cagra.1504s0052, Cagra.2238s0055, Cagra.10221s0021, Cagra.4622s0005, Cagra.1074s0002, Cagra.0612s0018, Cagra.1696s0031,
Cagra.15822s0013, Cagra.8367s0003, Cagra.8164s0004, Cagra.1383s0030, Cagra.1995s0006, Cagra.0701s0023, Cagra.3501s0067, Cagra.13611s0001, Cagra.1062s0025, Cagra.0824s0028, Cagra.0917s0072, Cagra.0380s0027, Cagra.4237s0018, Cagra.2997s0002, Cagra.1305s0012, Cagra.0380s0008, Cagra.2315s0009, Cagra.8632s0003, Cagra.1671s0202, Cagra.2897s0022, Cagra.0824s0114, Cagra.1695s0026, Cagra.6942s0013, Cagra.2494s0002, Cagra.4093s0013,
Cagra.2117s0027, Cagra.1195s0020, Cagra.0691s0006, Cagra.1365s0012, Cagra.2350s0040, Cagra.1671s0217, Cagra.2471s0055, Cagra.0946s0027, Cagra.1269s0002, Cagra.0434s0053, Cagra.9616s0001, Cagra.1383s0010, Cagra.0787s0013, Cagra.3501s0136, Cagra.21986s0008, Cagra.2235s0015, Cagra.0228s0027, Cagra.0277s0019, Cagra.3517s0013, Cagra.2519s0055, Cagra.0952s0008, Cagra.4395s0106, Cagra.4082s0031, Cagra.0684s0035, Cagra.4031s0016,
Cagra.2240s0009, Cagra.6594s0008, Cagra.2179s0036, Cagra.13578s0001, Cagra.0846s0009, Cagra.0389s0001, Cagra.0133s0034, Cagra.0612s0024, Cagra.24049s0002, Cagra.0205s0001, Cagra.16111s0010, Cagra.1393s0002, Cagra.3356s0002, Cagra.2438s0019, Cagra.1062s0042, Cagra.2350s0086, Cagra.1517s0016, Cagra.1681s0002, Cagra.6160s0025, Cagra.2104s0021, Cagra.1361s0024, Cagra.16943s0002, Cagra.2104s0004, Cagra.0664s0001, Cagra.0690s0051,
Cagra.1953s0001, Cagra.14303s0002, Cagra.0664s0002, Cagra.16219s0004, Cagra.0925s0064, Cagra.6254s0025, Cagra.0427s0007, Cagra.15822s0001, Cagra.6254s0008, Cagra.0434s0057, Cagra.3976s0003, Cagra.3519s0032, Cagra.0645s0015, Cagra.1216s0013, Cagra.1968s0051, Cagra.1194s0037, Cagra.6845s0015, Cagra.0578s0002, Cagra.1131s0025, Cagra.0349s0002, Cagra.7623s0001, Cagra.2622s0001, Cagra.1582s0025, Cagra.0686s0075, Cagra.0888s0015,
Cagra.0787s0016, Cagra.0578s0074, Cagra.0268s0017, Cagra.0993s0014, Cagra.21986s0006, Cagra.0622s0015, Cagra.0495s0036, Cagra.4440s0005, Cagra.2236s0041, Cagra.13574s0001, Cagra.0628s0005, Cagra.0380s0083, Cagra.2515s0053, Cagra.2093s0007, Cagra.1968s0151, Cagra.0876s0023, Cagra.2129s0014, Cagra.1671s0296, Cagra.0578s0084, Cagra.2516s0027, Cagra.15158s0002, Cagra.2261s0012, Cagra.7286s0007, Cagra.0716s0066, Cagra.1372s0005,
Cagra.1317s0074, Cagra.4396s0068, Cagra.0342s0011, Cagra.0993s0107, Cagra.0712s0024, Cagra.0878s0004, Cagra.0086s0062, Cagra.6254s0013, Cagra.0110s0013, Cagra.4456s0008, Cagra.0342s0051, Cagra.0483s0064, Cagra.1136s0013, Cagra.2515s0040, Cagra.1305s0025, Cagra.8123s0002, Cagra.1655s0061, Cagra.0666s0019, Cagra.5131s0005, Cagra.1225s0085, Cagra.5323s0008, Cagra.0926s0038, Cagra.0248s0065, Cagra.2471s0024, Cagra.4003s0007,
Cagra.0444s0001, Cagra.1085s0077, Cagra.13389s0005, Cagra.0404s0013, Cagra.8005s0020, Cagra.4909s0001, Cagra.1752s0002, Cagra.0248s0073, Cagra.5525s0001, Cagra.2564s0012, Cagra.1626s0003, Cagra.10221s0024, Cagra.1655s0006, Cagra.0483s0011, Cagra.4909s0050, Cagra.7055s0010, Cagra.1225s0019, Cagra.3325s0003, Cagra.0534s0038, Cagra.0917s0070, Cagra.4553s0018, Cagra.1211s0017, Cagra.4031s0019, Cagra.2350s0072, Cagra.1255s0004,
Cagra.0096s0034, Cagra.5650s0018, Cagra.0897s0022, Cagra.1535s0005, Cagra.10726s0018, Cagra.7529s0003, Cagra.2175s0007, Cagra.0716s0069, Cagra.0716s0086, Cagra.0691s0003, Cagra.0277s0018, Cagra.4395s0010, Cagra.1317s0022, Cagra.4243s0014, Cagra.1822s0005, Cagra.6160s0036, Cagra.0608s0003, Cagra.0483s0066, Cagra.23907s0003, Cagra.7286s0010, Cagra.0149s0008, Cagra.2151s0007, Cagra.1561s0018, Cagra.0104s0001, Cagra.4396s0072,
Cagra.0844s0006, Cagra.1961s0089, Cagra.0050s0128, Cagra.0925s0007, Cagra.0568s0004, Cagra.10427s0001, Cagra.3343s0004, Cagra.1131s0006, Cagra.0917s0017, Cagra.1642s0029, Cagra.4694s0013, Cagra.0026s0047, Cagra.0255s0024, Cagra.1725s0054, Cagra.13960s0005, Cagra.1725s0095, Cagra.0084s0030, Cagra.0007s0018, Cagra.1361s0053, Cagra.1884s0011, Cagra.0605s0059, Cagra.0796s0010, Cagra.5575s0005, Cagra.5770s0011, Cagra.4395s0165,
Cagra.3418s0008, Cagra.0301s0016, Cagra.0558s0008, Cagra.6594s0023, Cagra.25917s0011, Cagra.9128s0006, Cagra.1629s0028, Cagra.2346s0005, Cagra.1226s0044, Cagra.0698s0010, Cagra.1742s0022, Cagra.2306s0011, Cagra.6263s0007, Cagra.0698s0023, Cagra.3501s0043, Cagra.0154s0025, Cagra.21650s0004, Cagra.0167s0012, Cagra.2776s0022, Cagra.6677s0003, Cagra.0418s0023, Cagra.0483s0028, Cagra.0259s0017, Cagra.6942s0044, Cagra.0096s0062,
Cagra.1189s0044, Cagra.0664s0084, Cagra.0787s0009, Cagra.0050s0110, Cagra.0084s0088, Cagra.0380s0017, Cagra.1671s0164, Cagra.0114s0028, Cagra.0824s0030, Cagra.3598s0007, Cagra.7234s0004, Cagra.1004s0009, Cagra.1517s0040, Cagra.0799s0114, Cagra.4354s0006, Cagra.3325s0009, Cagra.0068s0011, Cagra.1725s0084, Cagra.0154s0027, Cagra.2197s0024, Cagra.0701s0002, Cagra.0239s0045, Cagra.3598s0017, Cagra.0056s0004, Cagra.0796s0011,
Cagra.1383s0011, Cagra.2418s0030, Cagra.8024s0010, Cagra.0824s0031, Cagra.2692s0026, Cagra.2471s0020, Cagra.1110s0010, Cagra.1671s0083, Cagra.0664s0048, Cagra.2471s0038, Cagra.6372s0012, Cagra.0796s0009, Cagra.3527s0061, Cagra.0922s0002, Cagra.1618s0003, Cagra.0568s0116, Cagra.5742s0007, Cagra.2515s0057, Cagra.10291s0002, Cagra.23907s0009, Cagra.1262s0019, Cagra.0316s0069, Cagra.11216s0003, Cagra.10015s0001, Cagra.4031s0034,
Cagra.1597s0019, Cagra.1822s0047, Cagra.1361s0009, Cagra.2460s0048, Cagra.3418s0005, Cagra.0664s0077, Cagra.0239s0078, Cagra.1076s0001, Cagra.3954s0020, Cagra.0716s0041, Cagra.0666s0030, Cagra.1838s0036, Cagra.10221s0015, Cagra.0239s0026, Cagra.0542s0058, Cagra.0926s0050, Cagra.0342s0003, Cagra.2236s0045, Cagra.1201s0002, Cagra.3356s0011, Cagra.1043s0005, Cagra.0133s0091, Cagra.0666s0042, Cagra.0891s0095, Cagra.2240s0023,
Cagra.6362s0001, Cagra.0434s0034, Cagra.3166s0056, Cagra.4195s0005, Cagra.0062s0010, Cagra.1772s0013, Cagra.1648s0001, Cagra.6160s0040, Cagra.1393s0003, Cagra.1707s0012, Cagra.1517s0029, Cagra.23907s0012, Cagra.2117s0065, Cagra.0090s0003, Cagra.4395s0171, Cagra.6197s0015, Cagra.1626s0008, Cagra.1961s0002, Cagra.3527s0042, Cagra.12385s0005, Cagra.2991s0015, Cagra.5770s0008, Cagra.16111s0008, Cagra.2564s0013, Cagra.2468s0004,
Cagra.2240s0046, Cagra.0050s0127, Cagra.1216s0006, Cagra.3366s0006, Cagra.2117s0005, Cagra.3181s0012, Cagra.0917s0016, Cagra.1365s0089, Cagra.0925s0004, Cagra.0666s0029, Cagra.1225s0106, Cagra.1981s0014, Cagra.4273s0001, Cagra.0239s0014, Cagra.2179s0026, Cagra.1681s0042, Cagra.0568s0105, Cagra.3467s0005, Cagra.0380s0016, Cagra.2468s0003, Cagra.3501s0099, Cagra.0202s0037, Cagra.4243s0012, Cagra.1269s0004, Cagra.5070s0022,
Cagra.2172s0002, Cagra.2539s0002, Cagra.0534s0048, Cagra.0483s0009, Cagra.0114s0061, Cagra.4686s0018, Cagra.4395s0102, Cagra.2519s0027, Cagra.0716s0003, Cagra.0690s0037, Cagra.0878s0006, Cagra.0056s0003, Cagra.0891s0022, Cagra.2306s0007, Cagra.2515s0023, Cagra.4456s0002, Cagra.0888s0019, Cagra.13424s0008, Cagra.0629s0014, Cagra.1398s0006, Cagra.4031s0010, Cagra.3517s0004
